Lipid IV(A) biosynthesis in Methyloprofundus sedimenti

Class: Glycolipid biosynthesis. Proteins placed by automatic annotation (unreviewed entries).

Sub-pathway: lipid IV(A) from (3R)-3-hydroxytetradecanoyl-[acyl-carrier-protein] and UDP-N-acetyl-alpha-D-glucosamine
Step 1 of 6: acyl-[acyl-carrier-protein]--UDP-N-acetylglucosamine O-acyltransferase (EC 2.3.1.129). Genes: lpxA (AU255_07740, A0A1V8M875)
  a (3R)-hydroxyacyl-[ACP] + UDP-N-acetyl-alpha-D-glucosamine = a UDP-3-O-[(3R)-3-hydroxyacyl]-N-acetyl-alpha-D-glucosamine + holo-[ACP] [RHEA:67812]
Step 2 of 6: UDP-3-O-acyl-N-acetylglucosamine deacetylase (EC 3.5.1.108). Genes: lpxC (AU255_04405, A0A1V8M6H4)
  a UDP-3-O-[(3R)-3-hydroxyacyl]-N-acetyl-alpha-D-glucosamine + H2O = a UDP-3-O-[(3R)-3-hydroxyacyl]-alpha-D-glucosamine + acetate [RHEA:67816]
Step 4 of 6: UDP-2,3-diacylglucosamine diphosphatase (EC 3.6.1.54). Genes: lpxH (AU255_04560, A0A1V8M6J5)
  UDP-2-N,3-O-bis[(3R)-3-hydroxytetradecanoyl]-alpha-D-glucosamine + H2O = 2-N,3-O-bis[(3R)-3-hydroxytetradecanoyl]-alpha-D-glucosaminyl 1-phosphate + UMP + 2 H(+) [RHEA:25213]
Step 6 of 6: tetraacyldisaccharide 4'-kinase (EC 2.7.1.130). Genes: lpxK (AU255_07405, A0A1V8M8G2)
  a lipid A disaccharide + ATP = a lipid IVA + ADP + H(+) [RHEA:67840]
